A KEGG organism pathway
Organism: Acidiphilium cryptum (Prokaryotes > Bacteria > Alphaproteobacteria > Acidiphilium)
Derived from the reference map by orthology, which does not show that the pathway is active here.

[Genes]
- Acry_0754: SSU ribosomal protein S1P [K02945]
- Acry_1694: SSU ribosomal protein S2P [K02967]
- Acry_1940: SSU ribosomal protein S3P [K02982]
- Acry_0664: SSU ribosomal protein S4P [K02986]
- Acry_1929: SSU ribosomal protein S5P [K02988]
- Acry_1512: SSU ribosomal protein S6P [K02990]
- Acry_1949: SSU ribosomal protein S7P [K02992]
- Acry_1932: SSU ribosomal protein S8P [K02994]
- Acry_2249: SSU ribosomal protein S9P [K02996]
- Acry_1947: SSU ribosomal protein S10P [K02946]
- Acry_1923: SSU ribosomal protein S11P [K02948]
- Acry_1950: SSU ribosomal protein S12P [K02950]
- Acry_1924: SSU ribosomal protein S13P [K02952]
- Acry_1933: SSU ribosomal protein S14P [K02954]
- Acry_0442: SSU ribosomal protein S15P [K02956]
- Acry_2153: SSU ribosomal protein S16P [K02959]
- Acry_1937: SSU ribosomal protein S17P [K02961]
- Acry_1511: SSU ribosomal protein S18P [K02963]
- Acry_1942: SSU ribosomal protein S19P [K02965]
- Acry_3104: SSU ribosomal protein S20P [K02968]
- Acry_0373: SSU ribosomal protein S21P [K02970]
- Acry_1955: LSU ribosomal protein L1P [K02863]
- Acry_1943: LSU ribosomal protein L2P [K02886]
- Acry_1946: LSU ribosomal protein L3P [K02906]
- Acry_1945: LSU ribosomal protein L4P [K02926]
- Acry_1934: LSU ribosomal protein L5P [K02931]
- Acry_1931: LSU ribosomal protein L6P [K02933]
- Acry_1953: LSU ribosomal protein L12P [K02935]
- Acry_1510: LSU ribosomal protein L9P [K02939]
- Acry_1954: LSU ribosomal protein L10P [K02864]
- Acry_1956: LSU ribosomal protein L11P [K02867]
- Acry_2250: LSU ribosomal protein L13P [K02871]
- Acry_1936: LSU ribosomal protein L14P [K02874]
- Acry_1927: LSU ribosomal protein L15P [K02876]
- Acry_1939: LSU ribosomal protein L16P [K02878]
- Acry_1921: LSU ribosomal protein L17P [K02879]
- Acry_1930: LSU ribosomal protein L18P [K02881]
- Acry_2150: LSU ribosomal protein L19P [K02884]
- Acry_2923: LSU ribosomal protein L20P [K02887]
- Acry_0231: LSU ribosomal protein L21P [K02888]
- Acry_1941: LSU ribosomal protein L22P [K02890]
- Acry_1944: LSU ribosomal protein L23P [K02892]
- Acry_1935: LSU ribosomal protein L24P [K02895]
- Acry_1674: LSU ribosomal protein L25P [K02897]
- Acry_0232: LSU ribosomal protein L27P [K02899]
- Acry_2702: LSU ribosomal protein L28P [K02902]
- Acry_1938: LSU ribosomal protein L29P [K02904]
- Acry_1928: LSU ribosomal protein L30P [K02907]
- Acry_2633: LSU ribosomal protein L31P [K02909]
- Acry_0271: LSU ribosomal protein L32P [K02911]
- Acry_0039: LSU ribosomal protein L33P [K02913]
- Acry_2138: LSU ribosomal protein L34P [K02914]
- Acry_2922: LSU ribosomal protein L35P [K02916]
- Acry_2551: ribosomal protein L36 [K02919]
- Acry_R0036: 16S ribosomal RNA [K01977]
- Acry_R0048: 16S ribosomal RNA [K01977]
- Acry_R0033: 23S ribosomal RNA [K01980]
- Acry_R0045: 23S ribosomal RNA [K01980]
- Acry_R0032: 5S ribosomal RNA [K01985]
- Acry_R0044: 5S ribosomal RNA [K01985]

The pathway described above: Ribosome - Acidiphilium cryptum
KEGG pathway acr03010
Class: Genetic Information Processing > Translation
